(R)-pantothenate biosynthesis in Winkia neuii BV029A5

Class: Cofactor biosynthesis. Proteins placed by automatic annotation (unreviewed entries).

Sub-pathway: (R)-pantothenate from (R)-pantoate and beta-alanine
Step 1 of 1: pantoate--beta-alanine ligase (AMP-forming) (EC 6.3.2.1). Genes: panC (HMPREF9240_00631, K0YTS6)
  (R)-pantoate + beta-alanine + ATP = (R)-pantothenate + AMP + diphosphate + H(+) [RHEA:10912]
